1-deoxy-D-xylulose 5-phosphate biosynthesis in Candidatus Sulfurimonas marisnigri

Class: Metabolic intermediate biosynthesis. Proteins placed by automatic annotation (unreviewed entries).

Sub-pathway: 1-deoxy-D-xylulose 5-phosphate from D-glyceraldehyde 3-phosphate and pyruvate
Step 1 of 1: 1-deoxy-D-xylulose-5-phosphate synthase (EC 2.2.1.7). Genes: dxs (HUE87_02220, A0A7S7RQX2)
  D-glyceraldehyde 3-phosphate + pyruvate + H(+) = 1-deoxy-D-xylulose 5-phosphate + CO2 [RHEA:12605]
